Organism: Zea mays
Source: CornCyc table of 20230103 (computationally predicted pathway/genome database)

Reaction steps:
1. (2E,6E)-farnesyl diphosphate + 7 3-methylbut-3-en-1-yl diphosphate => all-trans-decaprenyl diphosphate + 7 diphosphate (EC 2.5.1.91)
   no enzyme is linked to this step in the database
2. all-trans-decaprenyl diphosphate + 4-hydroxybenzoate => 3-decaprenyl-4-hydroxybenzoate + diphosphate (EC 2.5.1.39)
   enzyme: 4-hydroxybenzoate polyprenyltransferase, encoded by Zm00001eb190740
3. 3-decaprenyl-4-hydroxybenzoate + dioxygen + NADPH + H+ => 3,4-dihydroxy-5-all-trans-decaprenylbenzoate + H2O + NADP+ (EC 1.14.13)
   no enzyme is linked to this step in the database
4. S-adenosyl-L-methionine + 3,4-dihydroxy-5-all-trans-decaprenylbenzoate => H+ + 3-methoxy-4-hydroxy-5-all-trans-decaprenylbenzoate + S-adenosyl-L-homocysteine (EC 2.1.1.114)
   enzyme: polyprenyldihydroxybenzoate methyltransferase, encoded by Zm00001eb376720, Zm00001eb348180, Zm00001eb348170, Zm00001eb348030, Zm00001eb348020, Zm00001eb348000, Zm00001eb347990, Zm00001eb347980, Zm00001eb347960
5. H+ + 3-methoxy-4-hydroxy-5-all-trans-decaprenylbenzoate => 6-(all-trans-decaprenyl)-2-methoxy-phenol + CO2 (EC 4.1.1)
   no enzyme is linked to this step in the database
6. 6-(all-trans-decaprenyl)-2-methoxy-phenol + dioxygen + NADPH + H+ => all trans-decaprenyl-2-methoxy-6-1,4-benzoquinol + H2O + NADP+ (EC 1.14.13)
   no enzyme is linked to this step in the database
7. S-adenosyl-L-methionine + all trans-decaprenyl-2-methoxy-6-1,4-benzoquinol => H+ + 6-methoxy-3-methyl-2-all-trans-decaprenyl-1,4-benzoquinol + S-adenosyl-L-homocysteine (EC 2.1.1.201)
   enzyme: 2-methoxy-6-polyprenyl-1,4-benzoquinol methylase, encoded by Zm00001eb398140, Zm00001eb362110, Zm00001eb302180
8. 6-methoxy-3-methyl-2-all-trans-decaprenyl-1,4-benzoquinol + dioxygen + a reduced two electron carrier => 3-demethylubiquinol-10 + H2O + an oxidized electron carrier (EC 1.14.99.60)
   no enzyme is linked to this step in the database
9. S-adenosyl-L-methionine + 3-demethylubiquinol-10 => H+ + ubiquinol-10 + S-adenosyl-L-homocysteine (EC 2.1.1.64)
   enzyme: 3-demethylubiquinol 3-O-methyltransferase, encoded by Zm00001eb376720, Zm00001eb348180, Zm00001eb348170, Zm00001eb348030, Zm00001eb348020, Zm00001eb348000, Zm00001eb347990, Zm00001eb347980, Zm00001eb347960

Genes (13): Zm00001eb190740, Zm00001eb376720, Zm00001eb348180, Zm00001eb348170, Zm00001eb348030, Zm00001eb348020, Zm00001eb348000, Zm00001eb347990, Zm00001eb347980, Zm00001eb347960, Zm00001eb398140, Zm00001eb362110, Zm00001eb302180

This is the pathway ubiquinol-10 biosynthesis (late decarboxylation)

Identifier: PWY-5872
Synonyms: Q10 biosynthesis; ubiquinone-10 biosynthesis (eukaryotic)
Pathway class: Ubiquinol Biosynthesis
Evidence in the reference record: computational

Summary (from the reference record of this pathway):
Summary from MetaCyc: General Background Ubiquinone (also known as coenzyme Q) is an isoprenoid quinone that functions as an electron carrier in membranes. In eukaryotes ubiquinone is found mostly within the inner mitochondrial membrane, where it functions in respiratory electron transport, transferring two electrons from either complex I (NADH dehydrogenase) or complex II (succinate-ubiquinone reductase) to complex III (bc1 complex). The quinone nucleus of ubiquinone is derived directly from 4-hydroxybenzoate, while the isoprenoid subunits of the polyisoprenoid tail are synthesized via the methylerythritol phosphate pathway I, which feeds isoprene units into the Polyprenyl Biosynthesis pathways. The number of isoprenoid subunits in the ubiquinone side chain vary in different species. For example, Saccharomyces cerevisiae has 6 such subunits, Escherichia coli K12 has 8, rat and mouse have 9, and Homo sapiens has 10. The ubiquinones are often named according to the number of carbons in the side chain (e.g. ubi-30) or the number of isoprenoid subunits (e.g. Q-10). Following addition of the polyprenyl tail, the product (4-hydroxy-3-polyprenylbenzoate), is processed in three steps, namely decarboxylation, oxidation, and methylation. The prokaryotic and eukaryotic pathways differ in the order of these steps: in eukaryotes the compound is oxidized and methylated prior to decarboxylation; in prokaryotes the compound is first decarboxylated, followed by oxidation and methylation. The ubiquinone biosynthesis pathway has been elucidated primarily by the use of mutant strains that accumulate pathway intermediates; some of the enzymes in this pathway have not been biochemically characterized. About This Pathway ubiquinone-10 (Q-10) is the main quinone in many eukaryotic organisms, including humans. Lower eukaryotes that were reported to contain Q-10 include the mold Neurospora crassa [PMID 13673033], the fission yeast Schizosaccharomyces pombe [PMID 9133618, 14519123], many species of smut fungi from the genus Ustilago and related species, such as Graphiola phoenicis and Tilletia caries, and fungi belonging to the orders Onygenales and Eurotiales [PMID 10768477]. Higher eukaryotes that are known to synthesize Q-10 include green plants, such as Spinacia oleracea (spinach), Medicago sativa (alfalfa), Solanum tuberosum (potato) and Zea mays (corn) [PMID 13673033], insects, such as the Lepitopteran Sphinx ligustri, the hawk-moth Agrius cingulata and the Cleopteran Coccinella [PMID 13713121], amphibians (such as the bull frog Rana catesbeiana) [PMID 13673033], birds (such as the chicken Gallus gallus) [PMID 13673033], and mammals, including Bos taurus (cow), Ovis aries (sheep), Sus scrofa (pig) and humans [PMID 13673033]. For the biosynthesis of Q-10 in prokaryotes, see ubiquinol-10 biosynthesis (prokaryotic).
